Generation of precursor metabolites and energy

Organism: Humulus lupulus var. lupulus
Source: Plant Reactome R-HLP-2961031; GO: generation of precursor metabolites and energy (GO:0006091)

Inferred computationally, by protein orthology, from the curated rice pathway; names of forms and residue numbers follow that pathway's proteins.

Parent pathway: Metabolism and regulation
Contains the pathways:
- Mitochondrial pyruvate metabolism
- TCA cycle (plant)

Members (sub-pathways included) (30): HUMLU_pri_000043F.g26.t1, HUMLU_pri_000063F.g43.t1, HUMLU_pri_000193F.g57.t1, HUMLU_pri_000363F.g4.t3, HUMLU_pri_000694F.g53.t2, HUMLU_pri_000694F.g54.t2, HUMLU_pri_001157F.g13.t7, HUMLU_pri_001421F.g36.t4, HUMLU_pri_001460F.g14.t1, HUMLU_pri_001462F.g7.t6, HUMLU_pri_001522F.g27.t2, HUMLU_pri_001657F.g21.t1, HUMLU_pri_001713F.g24.t1, HUMLU_pri_001713F.g4.t1, HUMLU_pri_001776F.g20.t1, HUMLU_pri_001838F.g3.t1, HUMLU_pri_002075F.g6.t2, HUMLU_pri_002192F.g54.t2, HUMLU_pri_002335F.g14.t3, HUMLU_pri_002587F.g13.t3, HUMLU_pri_002707F.g38.t1, HUMLU_pri_002881F.g25.t3, HUMLU_pri_003977F.g15.t1, HUMLU_pri_003977F.g21.t1, HUMLU_pri_004355F.g5.t4, HUMLU_pri_004549F.g5.t1, HUMLU_pri_004567F.g13.t3, HUMLU_pri_004663F.g14.t1, HUMLU_pri_004715F.g1.t1, HUMLU_pri_006331F.g2.t1